MapMan bin: RNA processing > organelle machinery > RNA modification > C-to-U RNA editing > PPR-type RNA editing factor activities > RNA editing factor (MEF1)
Species: Setaria viridis
Database: MapMan bin assignment (PLAZA 5.0)
Identifier: 16.11.3.3.4.3
Parent bin: RNA processing > organelle machinery > RNA modification > C-to-U RNA editing > PPR-type RNA editing factor activities

Genes assigned to this bin (1):
- LOC117858617 (phospholipase A1-II 1)
